L-fucose degradation in Shuttleworthella satelles DSM 14600

Class: Carbohydrate degradation. Proteins placed by automatic annotation (unreviewed entries).

Sub-pathway: L-lactaldehyde and glycerone phosphate from L-fucose
Step 1 of 3: L-fucose isomerase (EC 5.3.1.25). Genes: fucI (GCWU000342_00636, C4G9I3)
  L-fucose = L-fuculose [RHEA:17233]
